RNA processing > RNA surveillance > exosome complex > EXO9 core complex > component RRP41
Triticum dicoccoides, MapMan bin assignment (PLAZA 5.0)

Identifier: 16.4.1.1.2
Parent bin: RNA processing > RNA surveillance > exosome complex > EXO9 core complex

Genes assigned to this bin (4):
- LOC119266780 (exosome complex component RRP41 homolog)
- LOC119293438 (exosome complex component RRP41 homolog)
- LOC119336149 (exosome complex component RRP41 homolog)
- LOC119362378 (exosome complex component RRP41 homolog)
